CDP-diacylglycerol biosynthesis in Sphingomonas ginkgonis

Class: Phospholipid metabolism. Proteins placed by automatic annotation (unreviewed entries).

Sub-pathway: CDP-diacylglycerol from sn-glycerol 3-phosphate
Step 3 of 3: phosphatidate cytidylyltransferase (EC 2.7.7.41). Genes: HMF7854_09685 (A0A3R9WQM0)
  a 1,2-diacyl-sn-glycero-3-phosphate + CTP + H(+) = a CDP-1,2-diacyl-sn-glycerol + diphosphate [RHEA:16229]
